EMBL GEMs Kitasatospora cheerisanensis KCTC 2395: Folate Metabolism
Organism: Kitasatospora cheerisanensis KCTC 2395
13 reactions and 12 genes.
The model file names no subsystems; reactions are grouped by the subsystem or pathway that their identifiers have in BiGG, VMH, KEGG or MetaCyc, so a group may be only a fragment of its pathway.

1. Glycolaldehyde dehydrogenase, EC 1.2.1.21
   Glycolaldehyde + H2O + Nicotinamide adenine dinucleotide -> Glycolate + 2 H+ + Nicotinamide adenine dinucleotide - reduced  (cytosol)
   Genes: WP_035862271.1 or WP_035871382.1 or WP_035872119.1

2. 2-amino-4-hydroxy-6-hydroxymethyldihydropteridine diphosphokinase
   ATP + 2 Amino 4 hydroxy 6 hydroxymethyl 7 8 dihydropteridine -> AMP + H+ + 2 Amino 4 hydroxy 6 hydroxymethyl 7 8 dihydropteridine diphosphate  (cytosol)
   Genes: WP_035864932.1

3. Dihydropteroate synthase, EC 2.5.1.15
   4-Aminobenzoate + 2 Amino 4 hydroxy 6 hydroxymethyl 7 8 dihydropteridine diphosphate -> Dihydropteroate + Diphosphate  (cytosol)
   Genes: WP_035864932.1 or WP_051654020.1 or WP_063750169.1

4. Aminomethyltransferase, EC 2.1.2.10
   5-Formyltetrahydrofolate + H+ -> H2O + 5,10-Methenyltetrahydrofolate  (cytosol)
   Genes: WP_035865277.1

5. Methenyltetrahydrofolate cyclohydrolase, EC 3.5.4.9
   H2O + 5,10-Methenyltetrahydrofolate <-> 10-Formyltetrahydrofolate + H+  (cytosol)
   Genes: WP_035863390.1

6. Formyltetrahydrofolate deformylase, EC 3.5.1.10
   10-Formyltetrahydrofolate + H2O -> Formate + H+ + 5,6,7,8-Tetrahydrofolate  (cytosol)
   Genes: WP_035865084.1

7. Glycine Cleavage System, EC 2.1.2.10
   Glycine + Nicotinamide adenine dinucleotide + 5,6,7,8-Tetrahydrofolate -> CO2 + 5,10-Methylenetetrahydrofolate + Nicotinamide adenine dinucleotide - reduced + Ammonium  (cytosol)
   Genes: WP_035866341.1

8. Methylenetetrahydrofolate dehydrogenase (NADP), EC 1.5.1.5
   5,10-Methylenetetrahydrofolate + Nicotinamide adenine dinucleotide phosphate <-> 5,10-Methenyltetrahydrofolate + Nicotinamide adenine dinucleotide phosphate - reduced  (cytosol)
   Genes: WP_035863390.1

9. Tetrahydrofolate aminomethyltransferase, EC 2.1.2.10
   H2O + 5,10-Methenyltetrahydrofolate -> 5-Formyltetrahydrofolate + H+  (cytosol)
   Genes: WP_035858285.1

10. Methylenetetrahydrofolate dehydrogenase  NAD, EC 1.5.1.15
   5,10-Methylenetetrahydrofolate + Nicotinamide adenine dinucleotide -> 5,10-Methenyltetrahydrofolate + Nicotinamide adenine dinucleotide - reduced  (cytosol)
   Genes: WP_035863390.1

11. 5,10-methylenetetrahydrofolate reductase (NADH), EC 1.5.1.20
   2 H+ + 5,10-Methylenetetrahydrofolate + Nicotinamide adenine dinucleotide - reduced -> 5-Methyltetrahydrofolate + Nicotinamide adenine dinucleotide  (cytosol)
   Genes: WP_035861703.1

12. 5,10-methylenetetrahydrofolate reductase (NADH), EC 1.5.1.20
   H+ + 5,10-Methylenetetrahydrofolate + Nicotinamide adenine dinucleotide - reduced -> 5-Methyltetrahydrofolate + Nicotinamide adenine dinucleotide  (cytosol)
   Genes: WP_035861703.1

13. 5 10 methylenetetrahydrofolatereductase  NADPH, EC 1.5.1.20
   2 H+ + 5,10-Methylenetetrahydrofolate + Nicotinamide adenine dinucleotide phosphate - reduced -> 5-Methyltetrahydrofolate + Nicotinamide adenine dinucleotide phosphate  (cytosol)
   Genes: WP_035861703.1